A KEGG organism pathway
Organism: Zymomonas mobilis subsp. mobilis CP4 = NRRL B-14023 (Prokaryotes > Bacteria > Alphaproteobacteria > Zymomonas)
The steps and any description are KEGG's general ones. This genome's genes are matched to them by orthology.

Genes
hfq (A265_00914): Protein hfq [K03666]
trpE (A265_00804): Anthranilate synthase component 1 [K01657; EC 4.1.3.27]
trpG (A265_01036): Anthranilate synthase component II [K01658; EC 4.1.3.27]
aroH (A265_01052): Phospho-2-dehydro-3-deoxyheptonate aldolase [K01626; EC 2.5.1.54]
A265_00992: hypothetical protein [K20276]
zur (A265_00095): Zinc uptake regulation protein [K09823]
ribA (A265_01463): GTP cyclohydrolase-2 [K01497; EC 3.5.4.25]
ribD (A265_00797): Riboflavin biosynthesis protein RibD [K11752; EC 3.5.4.26, 1.1.1.193]
mdtP (A265_00350): Multidrug resistance outer membrane protein MdtP precursor [K18139]
A265_00518: multidrug resistance outer membrane protein MdtQ [K18139]
A265_00962: type I secretion outer membrane protein, TolC family [K18139]
gsiB (A265_00331): Glutathione-binding protein gsiB precursor [K02035]
gsiD (A265_00332): Glutathione transport system permease protein gsiD [K02034]
gsiA (A265_00333): Glutathione import ATP-binding protein GsiA [K02031, K02032]
yidC (A265_01534): Oxa1Ec [K03217]
A265_00566: preprotein translocase subunit SecE [K03073]
secG (A265_00807): Preprotein translocase band 1 subunit [K03075]
secY (A265_00734): Protein translocase subunit SecY [K03076]
yajC (A265_01275): membrane protein YajC (UPF0092) [K03210]
secA (A265_00386): Protein translocase subunit SecA [K03070; EC 7.4.2.8]
ftsY (A265_00254): Cell division protein FtsY [K03110]
secB (A265_01522): Protein-export protein SecB [K03071]
ffh (A265_00251): p48 [K03106; EC 3.6.5.4]

Compounds on the reference map, across all species
Oxygen; Orthophosphate; Sulfate; Succinate semialdehyde; 4-Aminobutanoate; L-Noradrenaline; L-Adrenaline; L-Fucose; N-Butyryl-L-homoserine lactone; N-(3-Oxooctanoyl)homoserine lactone; N-Heptanoylhomoserine lactone; N-(3-Hydroxy-7-cis-tetradecenoyl)homoserine lactone; 2-Heptyl-3-hydroxy-quinolone; AI-2; 3',5'-Cyclic diGMP; CAI-1; N-Acyl-L-homoserine lactone; cis-11-Methyl-2-dodecenoic acid; 2-Heptyl-4(1H)-quinolone; N-(4-Coumaroyl)-L-homoserine lactone; (4S)-4-Hydroxy-5-phosphooxypentane-2,3-dione; N-(3-Hydroxybutanoyl)-L-homoserine lactone; N-Hexanoyl-L-homoserine lactone; N-(3-Oxohexanoyl)-L-homoserine lactone; N-Octanoyl-L-homoserine lactone; N-3-Hydroxyoctanoyl-L-homoserine lactone; N-3-Oxo-dodecanoyl-L-homoserine lactone; cis-2-Dodecenoic acid; AIP-1; CSP; CSP; Blp; SHP2; SHP3; cCF10; iCF10; cAD1; iAD1; ComX pheromone; PhrA pentapeptide; PhrC pentapeptide; PhrE pentapeptide; PhrF pentapeptide; PhrG pentapeptide; PhrH pentapeptide; PhrK pentapeptide; NprX peptide; PapR peptide; AIP-2; AIP-3; AIP-4; AgrD peptide; AgrD1 peptide; GBAP; R-THMF

The pathway described above: Quorum sensing - Zymomonas mobilis subsp. mobilis CP4 = NRRL B-14023
KEGG pathway zmc02024
Class: Cellular Processes > Cellular community - prokaryotes

Quorum sensing (QS) is a regulatory system that allows bacteria to share information about cell density and adjust gene expression accordingly. All QS bacteria produce and release chemical signal molecules called autoinducers (AIs) that increase in concentration as a function of cell density. The most commonly studied AIs belong to one of the following three categories: acylated homoserine lactones, also referred to as AI-1, used by Gram-negative bacteria; peptide signals, used by Gram-positive bacteria; and AI-2, used by both Gram-negative and Gram-positive bacteria. QS can be divided into at least 4 steps: production of AIs by the bacterial cell; release of AIs, either actively or passively, into the surrounding environment; recognition of AIs by specific receptors; and leading to changes in gene regulation once they exceed a threshold concentration. The processes controlled by QS include virulence, competence, conjugation, antibiotic production, motility, sporulation, and biofilm formation.

Related pathways
Flagellar assembly
